AGORA2 Bacteroides thetaiotaomicron VPI 5482: Peptide metabolism
Organism: Bacteroides thetaiotaomicron VPI 5482
18 reactions and 4 genes.

1. Hydrolysis of L-alanyl-L-aspartate, EC 3.4.11.23
   L-alanyl-L-aspartate + H2O ⇌ L-alanine + L-aspartate  (cytosol)
   Genes: (6666666.58896.peg.4314 or 6666666.58896.peg.1722) or (6666666.58896.peg.2894 or 6666666.58896.peg.672)
   MetaNetX MNXR63966

2. Hydrolysis of L-alanyl-L-glutamine, EC 3.4.11.23
   L-alanyl-L-glutamine + H2O ⇌ L-alanine + L-glutamine  (cytosol)
   Genes: (6666666.58896.peg.4314 or 6666666.58896.peg.1722) or (6666666.58896.peg.2894 or 6666666.58896.peg.672)
   MetaNetX MNXR63967

3. Hydrolysis of L-alanyl-L-glutamate, EC 3.4.11.23
   L-alanyl-L-glutamate + H2O ⇌ L-alanine + L-glutamate  (cytosol)
   Genes: (6666666.58896.peg.4314 or 6666666.58896.peg.1722) or (6666666.58896.peg.2894 or 6666666.58896.peg.672)
   MetaNetX MNXR46338

4. Hydrolysis of L-alanylglycine, EC 3.4.11.23
   L-alanylglycine + H2O ⇌ L-alanine + Glycine  (cytosol)
   Genes: (6666666.58896.peg.4314 or 6666666.58896.peg.1722) or (6666666.58896.peg.2894 or 6666666.58896.peg.672)
   MetaNetX MNXR63968

5. Hydrolysis of L-alanyl-L-histidine, EC 3.4.11.23
   L-alanyl-L-histidine + H2O ⇌ L-alanine + L-histidine  (cytosol)
   Genes: (6666666.58896.peg.4314 or 6666666.58896.peg.1722) or (6666666.58896.peg.2894 or 6666666.58896.peg.672)
   MetaNetX MNXR63969

6. Hydrolysis of L-alanyl-L-leucine, EC 3.4.11.23
   L-alanyl-L-leucine + H2O ⇌ L-alanine + L-leucine  (cytosol)
   Genes: (6666666.58896.peg.4314 or 6666666.58896.peg.1722) or (6666666.58896.peg.2894 or 6666666.58896.peg.672)
   MetaNetX MNXR14387

7. Hydrolysis of L-alanyl-L-threonine, EC 3.4.11.23
   L-alanyl-L-threonine + H2O ⇌ L-alanine + L-threonine  (cytosol)
   Genes: (6666666.58896.peg.4314 or 6666666.58896.peg.1722) or (6666666.58896.peg.2894 or 6666666.58896.peg.672)
   MetaNetX MNXR80879

8. Hydrolysis of L-methionyl-L-alanine, EC 3.4.11.23
   H2O + L-methionyl-L-alanine ⇌ L-alanine + L-methionine  (cytosol)
   Genes: (6666666.58896.peg.2894 or 6666666.58896.peg.672) or (6666666.58896.peg.4314 or 6666666.58896.peg.1722)
   MetaNetX MNXR80876

9. Hydrolysis of Glycyl-L-methionine, EC 3.4.11.23
   Glycyl-L-methionine + H2O ⇌ Glycine + L-methionine  (cytosol)
   Genes: (6666666.58896.peg.4314 or 6666666.58896.peg.1722) or (6666666.58896.peg.2894 or 6666666.58896.peg.672)
   MetaNetX MNXR63965

10. Hydrolysis of Glycyl-L-asparagine, EC 3.4.11.23
   Glycyl-L-asparagine + H2O ⇌ L-asparagine + Glycine  (cytosol)
   Genes: (6666666.58896.peg.4314 or 6666666.58896.peg.1722) or (6666666.58896.peg.2894 or 6666666.58896.peg.672)
   MetaNetX MNXR63971

11. Hydrolysis of Glycyl-L-aspartate, EC 3.4.11.23
   Glycyl-L-aspartate + H2O ⇌ L-aspartate + Glycine  (cytosol)
   Genes: (6666666.58896.peg.4314 or 6666666.58896.peg.1722) or (6666666.58896.peg.2894 or 6666666.58896.peg.672)
   MetaNetX MNXR63975

12. Hydrolysis of Glycyl-L-glutamine, EC 3.4.11.23
   Glycyl-L-glutamine + H2O ⇌ L-glutamine + Glycine  (cytosol)
   Genes: (6666666.58896.peg.4314 or 6666666.58896.peg.1722) or (6666666.58896.peg.2894 or 6666666.58896.peg.672)
   MetaNetX MNXR63972

13. Hydrolysis of Glycyl-L-glutamate, EC 3.4.11.23
   Glycyl-L-glutamate + H2O ⇌ L-glutamate + Glycine  (cytosol)
   Genes: (6666666.58896.peg.4314 or 6666666.58896.peg.1722) or (6666666.58896.peg.2894 or 6666666.58896.peg.672)
   MetaNetX MNXR63973

14. Hydrolysis of Glycylleucine, EC 3.4.11.2
   Glycylleucine + H2O ⇌ Glycine + L-leucine  (cytosol)
   Genes: (6666666.58896.peg.4314 or 6666666.58896.peg.1722) or (6666666.58896.peg.2894 or 6666666.58896.peg.672)
   MetaNetX MNXR100349

15. Hydrolysis of Glycylphenylalanine, EC 3.4.11.2
   Glycylphenylalanine + H2O ⇌ Glycine + L-phenylalanine  (cytosol)
   Genes: (6666666.58896.peg.4314 or 6666666.58896.peg.1722) or (6666666.58896.peg.2894 or 6666666.58896.peg.672)
   MetaNetX MNXR100357

16. Hydrolysis of Prolylglycine, EC 3.4.13.18
   Glycylproline + H2O ⇌ Glycine + L-proline  (cytosol)
   Genes: (6666666.58896.peg.4314 or 6666666.58896.peg.1722) or (6666666.58896.peg.2894 or 6666666.58896.peg.672)
   MetaNetX MNXR100360

17. Hydrolysis of Glycyl-L-tyrosine, EC 3.4.11.23
   Glycyl-L-tyrosine + H2O ⇌ Glycine + L-tyrosine  (cytosol)
   Genes: (6666666.58896.peg.4314 or 6666666.58896.peg.1722) or (6666666.58896.peg.2894 or 6666666.58896.peg.672)
   MetaNetX MNXR29607

18. Gly-Cys aminopeptidase
   Gly-Cys + H2O → L-cysteine + Glycine  (cytosol)
   Genes: (6666666.58896.peg.4314 or 6666666.58896.peg.1722) or (6666666.58896.peg.2894 or 6666666.58896.peg.672)
   MetaNetX MNXR29604